A KEGG organism pathway
Organism: Rousettus aegyptiacus (Egyptian rousette) (Eukaryotes > Animals > Mammals > Chiroptera)
The steps and any description are KEGG's general ones. This genome's genes are matched to them by orthology.

Reaction sequence 1:
1) [Protein]-L-serine => (Xyl)1 (Ser)1. UDP-D-xylose + [Protein]-L-serine <=> UDP + G00154 (R05925, EC 2.4.2.26). Catalysed by protein xylosyltransferase: XYLT1 (107516794), XYLT2 (107517605).
2) (Xyl)1 (Ser)1 => (Gal)1 (Xyl)1 (Ser)1. UDP-D-galactose + G00154 <=> UDP + G00155 (R05926, EC 2.4.1.133). Catalysed by xylosylprotein 4-beta-galactosyltransferase: B4GALT7 (107517560).
3) (Gal)1 (Xyl)1 (Ser)1 => (Gal)2 (Xyl)1 (Ser)1. UDP-D-galactose + G00155 <=> UDP + G00156 (R05927, EC 2.4.1.134). Catalysed by galactosylxylosylprotein 3-beta-galactosyltransferase: 107503893, B3GALT6 (107510710).
4) (Gal)2 (Xyl)1 (Ser)1 => (Gal)2 (GlcA)1 (Xyl)1 (Ser)1. UDP-D-glucuronate + G00156 <=> UDP + G00157 (R05928, EC 2.4.1.135). Catalysed by galactosylgalactosylxylosylprotein 3-beta-glucuronosyltransferase 3: B3GAT3 (107501598).

Reaction sequence 2:
1) (Gal)2 (GlcA)1 (Xyl)1 (Ser)1 => (Gal)2 (GalNAc)1 (GlcA)1 (Xyl)1 (Ser)1. UDP-N-acetyl-D-galactosamine + G00157 <=> UDP + G00158 (R05929, EC 2.4.1.174). Catalysed by chondroitin sulfate N-acetylgalactosaminyltransferase 1/2: CSGALNACT1 (107501339), CSGALNACT1 (107505769), CSGALNACT2 (107517640).
2) (Gal)2 (GalNAc)1 (GlcA)1 (Xyl)1 (Ser)1 => (Gal)2 (GalNAc)1 (GlcA)2 (Xyl)1 (Ser)1. UDP-D-glucuronate + G00158 <=> UDP + G00159 (R05931, EC 2.4.1.226). Catalysed by chondroitin polymerizing factor: CHPF (107516741); chondroitin polymerizing factor 2: CHPF2 (107520309); chondroitin sulfate synthase: CHSY1 (107515783), CHSY3 (107517496).
3) (Gal)2 (GalNAc)1 (GlcA)2 (Xyl)1 (Ser)1 => (Gal)2 (GalNAc)2 (GlcA)2 (Xyl)1 (Ser)1. UDP-N-acetyl-D-galactosamine + G00159 <=> UDP + G00160 (R05932, EC 2.4.1.175). Catalysed by chondroitin polymerizing factor: CHPF; chondroitin sulfate synthase: CHSY1, CHSY3.

Further reactions:
* Chondroitin <=> Dermatan (R04104, EC 5.1.3.19). Catalysed by chondroitin-glucuronate 5-epimerase: DSEL (107502653), DSE (107520183).

Other genes on the map:
* CHST11 (107501140): carbohydrate sulfotransferase 11 isoform X1 [K01017; EC 2.8.2.5]
* CHST3 (107519522): carbohydrate sulfotransferase 3 [K01020; EC 2.8.2.17]
* UST (107518449): dermatan/chondrotin sulfate uronyl 2-O-sulfotransferase UST [K03193; EC 2.8.2.-]
* CHST12 (107497393): carbohydrate sulfotransferase 12 [K04742; EC 2.8.2.5]
* CHST7 (107501546): carbohydrate sulfotransferase 7 [K04743; EC 2.8.2.17]
* CHST13 (107518656): carbohydrate sulfotransferase 13 isoform X1 [K07779; EC 2.8.2.5]
* CHST14 (107514526): carbohydrate sulfotransferase 14 [K08105; EC 2.8.2.35]
* CHST15 (107515914): carbohydrate sulfotransferase 15 [K08106; EC 2.8.2.33]

Name of this pathway: Glycosaminoglycan biosynthesis - chondroitin sulfate / dermatan sulfate - Rousettus aegyptiacus (Egyptian rousette)
KEGG pathway ray00532
Class: Metabolism > Glycan biosynthesis and metabolism

Glycosaminoglycans (GAGs) are linear polysaccharide chains consisting of repeating disaccharide units and form proteglycans by covalently attaching to their core proteins. Chondroitin sulfate (CS) is a glycosaminoglycan with the disaccharide unit of beta-D-galactosamine (GalNAc) and beta-D-glucuronic acid (GlcA), and often modified with ester-linked sulfate at certain positions. Dermatan sulfate (DS) is a modified form of CS, in which a portion of D-glucuronate residues is epimerized to L-iduronates (IdoA). CS and DS are linked to serine residues in core proteins via a linkage tetrasaccharide formed by the transfer of xylose and three more residues. The assembly process of CS is initiated by transferring GalNAc residue to the linkage tetrasaccharide. The polymerization is catalyzed by bifunctional enzymes (chondroitin synthases) possessing both beta 1,3 glucuronosyltransferase and beta 1,4 N-acetylgalactosaminyltransferase activities. Chondroitin polymerization also requires the action of the chondroitin polymerizing factor. There are various O-sulfation patterns in CS and DS, where 4-O sulfation and 6-O sulfation of GalNAc and 2-O-sulfation of the uronic acids (GlcA / IdoA) are mainly found.

Modules complete in this genome:
* Glycosaminoglycan biosynthesis, linkage tetrasaccharide (M00057)
* Glycosaminoglycan biosynthesis, chondroitin sulfate backbone (M00058)
